A KEGG organism pathway
Organism: Peptostreptococcaceae bacterium oral taxon 929 (Prokaryotes > Bacteria > Clostridia > unclassified Peptostreptococcaceae)
Projected from a reference pathway through KEGG orthologs, so not all of it need apply to this organism.
Only part of this genome's gene assignments is listed here.

Reactions
- Glycine => L-Serine. 5,10-Methylenetetrahydrofolate + Glycine + H2O <=> Tetrahydrofolate + L-Serine (R00945, EC 2.1.2.1). Catalysed by glycine hydroxymethyltransferase: C3V37_02125.
- Hydroxypyruvate => D-Glycerate. D-Glycerate + NAD+ <=> Hydroxypyruvate + NADH + H+ (R01388, EC 1.1.1.29). Catalysed by glycerate dehydrogenase: C3V37_04875.
- 2-Phospho-D-glycerate <=> Phosphoenolpyruvate. 2-Phospho-D-glycerate <=> Phosphoenolpyruvate + H2O (R00658, EC 4.2.1.11). Catalysed by enolase 1/2/3: C3V37_07645.
- Acetate <=> Acetyl phosphate. ATP + Acetate <=> ADP + Acetyl phosphate (R00315, EC 2.7.2.1). Catalysed by acetate kinase: C3V37_01945.
- Acetyl phosphate <=> Acetyl-CoA. Acetyl-CoA + Orthophosphate <=> CoA + Acetyl phosphate (R00230, EC 2.3.1.8). Catalysed by phosphate acetyltransferase: pta (C3V37_02865).
- Glycerone phosphate <=> D-Fructose 1,6-bisphosphate. D-Fructose 1,6-bisphosphate <=> Glycerone phosphate + D-Glyceraldehyde 3-phosphate (R01068, EC 4.1.2.13). Catalysed by fructose-bisphosphate aldolase, class I: C3V37_07195.
- D-Fructose 1,6-bisphosphate => D-Fructose 6-phosphate. D-Fructose 1,6-bisphosphate + H2O <=> D-Fructose 6-phosphate + Orthophosphate (R00762, EC 3.1.3.11). Catalysed by fructose-1,6-bisphosphatase II: glpX (C3V37_00135).
- D-Fructose 6-phosphate => D-Fructose 1,6-bisphosphate. ATP + D-Fructose 6-phosphate <=> ADP + D-Fructose 1,6-bisphosphate (R00756, EC 2.7.1.11). Catalysed by 6-phosphofructokinase 1: pfkA (C3V37_00390).
- L-Serine => 5,10-Methylenetetrahydromethanopterin. L-Serine + 5,6,7,8-Tetrahydromethanopterin <=> 5,10-Methylenetetrahydromethanopterin + Glycine + H2O (R09099, EC 2.1.2.1). Catalysed by glycine hydroxymethyltransferase: C3V37_02125.
- 2-Phospho-D-glycerate <=> 3-Phospho-D-glycerate (R01518, EC 5.4.2.12). Catalysed by 2,3-bisphosphoglycerate-independent phosphoglycerate mutase: C3V37_07640.

The pathway described above: Methane metabolism - Peptostreptococcaceae bacterium oral taxon 929
KEGG pathway pbq00680
Class: Metabolism > Energy metabolism
